Organism: Phyllostachys edulis
Source: MapMan bin assignment (PLAZA 5.0)

Subgroup 1 (14):
PH02Gene27611, PH02Gene15817, PH02Gene35490, PH02Gene37278, PH02Gene17984, PH02Gene27943, PH02Gene15026, PH02Gene35859, PH02Gene34120, PH02Gene16944, PH02Gene43891, PH02Gene16652, PH02Gene12407, PH02Gene39313

Hydrolysis activating (3):
PH02Gene15165, PH02Gene26042, PH02Gene29390

Recycling (17):
PH02Gene05501, PH02Gene05863, PH02Gene07154, PH02Gene07583, PH02Gene09508, PH02Gene11099, PH02Gene17758, PH02Gene25927, PH02Gene28942, PH02Gene33433, PH02Gene33788, PH02Gene37266, PH02Gene41112, PH02Gene42409, PH02Gene44015, PH02Gene48577, PH02Gene50373

Subgroup 4 (2):
PH02Gene49080, PH02Gene48416

Kinase (1):
PH02Gene03205

Kinase co-activator (2):
PH02Gene12463, PH02Gene25134

Kinase regulator (1):
PH02Gene16303

MapMan bin: Protein biosynthesis > translation initiation > Pre-Initiation Complex (PIC) module > eIF2 Met-tRNA binding factor activity
Identifier: 17.4.1.2
Parent bin: Protein biosynthesis > translation initiation > Pre-Initiation Complex (PIC) module
Child terms with annotated genes: Protein biosynthesis > translation initiation > Pre-Initiation Complex (PIC) module > eIF2 Met-tRNA binding factor activity > eIF2 Met-tRNA binding factor complex (14); Protein biosynthesis > translation initiation > Pre-Initiation Complex (PIC) module > eIF2 Met-tRNA binding factor activity > eIF2-GTP hydrolysis activating factor (eIF5) (3); Protein biosynthesis > translation initiation > Pre-Initiation Complex (PIC) module > eIF2 Met-tRNA binding factor activity > eIF2-GDP recycling complex (eIF2B) (17); Protein biosynthesis > translation initiation > Pre-Initiation Complex (PIC) module > eIF2 Met-tRNA binding factor activity > eIF2-regulatory factor (eIF5C) (2); Protein biosynthesis > translation initiation > Pre-Initiation Complex (PIC) module > eIF2 Met-tRNA binding factor activity > eIF2-alpha kinase (GCN2) (1); Protein biosynthesis > translation initiation > Pre-Initiation Complex (PIC) module > eIF2 Met-tRNA binding factor activity > eIF2-alpha kinase co-activator (ILITHYIA/GCN1) (2); Protein biosynthesis > translation initiation > Pre-Initiation Complex (PIC) module > eIF2 Met-tRNA binding factor activity > eIF2-alpha kinase regulator (GCN20) (1)
